A KEGG organism pathway
Organism: Gloeothece verrucosa (Prokaryotes > Bacteria > Cyanobacteriota > Gloeothece)
Projected from a reference pathway through KEGG orthologs, so not all of it need apply to this organism.

Reactions:
- (Z)-But-2-ene-1,2,3-tricarboxylate <=> (2S,3R)-3-Hydroxybutane-1,2,3-tricarboxylate. (2S,3R)-3-Hydroxybutane-1,2,3-tricarboxylate <=> (Z)-But-2-ene-1,2,3-tricarboxylate + H2O (R04425, EC 4.2.1.99). Catalysed by aconitate hydratase 2 / 2-methylisocitrate dehydratase: Cyan7822_0752.
- Propanoyl-CoA <=> Propionyladenylate. Propionyladenylate + CoA <=> AMP + Propanoyl-CoA (R00926, EC 6.2.1.1). Catalysed by acetyl-CoA synthetase: Cyan7822_0764.
- Propionyladenylate <=> Propanoate. ATP + Propanoate <=> Diphosphate + Propionyladenylate (R01354, EC 6.2.1.1). Catalysed by acetyl-CoA synthetase: Cyan7822_0764.
- 2-Oxobutanoate <=> Propanoyl-CoA. 2-Oxobutanoate + CoA <=> Propanoyl-CoA + Formate (R06987, EC 2.3.1.54). Catalysed by formate C-acetyltransferase: Cyan7822_2196.
- Enzyme N6-(dihydrolipoyl)lysine => Enzyme N6-(lipoyl)lysine. Enzyme N6-(dihydrolipoyl)lysine + NAD+ <=> Enzyme N6-(lipoyl)lysine + NADH + H+ (R07618, EC 1.8.1.4). Catalysed by dihydrolipoyl dehydrogenase: Cyan7822_1909.
- Propanoate <=> Propanoyl phosphate. ATP + Propanoate <=> ADP + Propanoyl phosphate (R01353, EC 2.7.2.1). Catalysed by acetate kinase: Cyan7822_5235.
- Acetyl-CoA => Malonyl-CoA. ATP + Acetyl-CoA + HCO3- <=> ADP + Orthophosphate + Malonyl-CoA (R00742, EC 6.4.1.2). Catalysed by acetyl-CoA carboxylase, biotin carboxylase subunit: Cyan7822_2635; acetyl-CoA carboxylase carboxyl transferase subunit alpha: Cyan7822_5591; acetyl-CoA carboxylase carboxyl transferase subunit beta: Cyan7822_3259; acetyl-CoA carboxylase biotin carboxyl carrier protein: Cyan7822_4016.
- Succinate <=> Succinyl-CoA. ATP + Succinate + CoA <=> ADP + Orthophosphate + Succinyl-CoA (R00405, EC 6.2.1.5). Catalysed by succinyl-CoA synthetase alpha subunit: Cyan7822_3783; succinyl-CoA synthetase beta subunit: Cyan7822_3782.
- 2-Hydroxybutanoic acid <=> 2-Oxobutanoate. 2-Hydroxybutanoic acid + NAD+ <=> 2-Oxobutanoate + NADH + H+ (R01000, EC 1.1.1.27). Catalysed by L-lactate dehydrogenase: Cyan7822_4413.

The pathway described above: Propanoate metabolism - Gloeothece verrucosa
KEGG pathway cyj00640
Class: Metabolism > Carbohydrate metabolism
